Predicted complex PRPF38B-SRSF2
Organism: Homo sapiens
Complex Portal accession: CPX-17466

Components:
1. SRSF2 (Serine/arginine-rich splicing factor 2, UniProt Q01130)
2. PRPF38B (Pre-mRNA-splicing factor 38B, UniProt Q5VTL8)

hu.MAP: huMAP3_03250.1
Evidence: machine learning method evidence used in automatic assertion (ECO:0008004)